Methylamine degradation in Amaricoccus macauensis

Class: One-carbon metabolism. Proteins placed by automatic annotation (unreviewed entries).

Sub-pathway: formaldehyde from methylamine
Step 1 of 1: methylamine dehydrogenase (amicyanin) (EC 1.4.9.1). Genes: HNP73_001850 (A0A840SLR5), HNP73_002560 (A0A840SNN8)
  2 oxidized [amicyanin] + methylamine + H2O = 2 reduced [amicyanin] + formaldehyde + NH4(+) + 2 H(+) [RHEA:30207]

Not placed at a step:
Other members. Genes: HNP73_001851 (A0A840SMV1), HNP73_001852 (A0A840SPZ3), HNP73_002562 (A0A840SS15)
